DTDP-L-rhamnose biosynthesis in Deinococcus deserti VCD115

Class: Carbohydrate biosynthesis. Proteins placed by automatic annotation (unreviewed entries).

Other members. Genes: Deide_20253 (C1CY77), Deide_2p00360 (C1D2Q2)
